Minicystis-rosea (paromita98/RECONSTRUCTION-OF-GENOME-SCALE-METABOLIC-MODEL): putrescine degradation V
Organism: Minicystis rosea
3 reactions and 6 genes.

- 2 H+ + NADH + beta-Alanine ⇌ H2O + NAD + 3-Aminopropanal in the cytosol. 3-aminopropanal:NAD+ oxidoreductase (EC 1.2.1.3, 1.1.1.70), encoded by NZ_CP016211_1_13020387_13018873 or NZ_CP016211_1_14442815_14441388 or NZ_CP016211_1_15517313_15515907 or NZ_CP016211_1_2847230_2848525 or NZ_CP016211_1_6107594_6108952 or NZ_CP016211_1_6728941_6727532.
- H2O + NAD + 4-Aminobutanal → 2 H+ + NADH + GABA in the cytosol. 4-aminobutanal:NAD+ 1-oxidoreductase (EC 1.2.1.3, 1.1.1.70), encoded by NZ_CP016211_1_13020387_13018873 or NZ_CP016211_1_14442815_14441388 or NZ_CP016211_1_15517313_15515907 or NZ_CP016211_1_2847230_2848525 or NZ_CP016211_1_6107594_6108952 or NZ_CP016211_1_6728941_6727532.
- 2 H2O + NAD + 1-Pyrroline → 2 H+ + NADH + GABA in the cytosol. 1-pyrroline dehydrogenase (EC 1.2.1.19, 1.5.1.35), encoded by NZ_CP016211_1_13020387_13018873 or NZ_CP016211_1_14442815_14441388.